Organism: Gloeothece verrucosa PCC 7822, genome GCF_000147335.1 (Cyanobacteriota); 3 of 3 orthologous groups of one pathway present.

- LipA, Lipoate synthase (COG0320; EC 2.8.1.8): CYAN7822_RS19835 (WP_071881428.1, 300 aa), CYAN7822_RS25325 (WP_013325108.1, 302 aa)
  [[Fe-S] cluster scaffold protein carrying a second [4Fe-4S](2+) cluster] + N(6)-octanoyl-L-lysyl-[protein] + 2 oxidized [2Fe-2S]-[ferredoxin] + 2 S-adenosyl-L-methionine + 4 H(+) = [[Fe-S] cluster scaffold protein] + N(6)-[(R)-dihydrolipoyl]-L-lysyl-[protein] + 4 Fe(3+) + 2 hydrogen sulfide + 2 5'-deoxyadenosine + 2 L-methionine + 2 reduced [2Fe-2S]-[ferredoxin]
- LipB, Lipoate-protein ligase B (COG0321; EC 2.3.1.181): CYAN7822_RS08780 (WP_013321893.1, 214 aa)
  octanoyl-[ACP] + L-lysyl-[protein] = N(6)-octanoyl-L-lysyl-[protein] + holo-[ACP] + H(+)
- LplA, Lipoate-protein ligase A (COG0095; EC 6.3.1.20): CYAN7822_RS03105 (WP_013320785.1, 243 aa)
  L-lysyl-[lipoyl-carrier protein] + (R)-lipoate + ATP = N(6)-[(R)-lipoyl]-L-lysyl-[lipoyl-carrier protein] + AMP + diphosphate + H(+)

Pathway or system: Lipoate biosynthesis.
